Organism: Myotis myotis. Proteins placed by automatic annotation (unreviewed entries).

Sub-pathway: L-serine from 3-phospho-D-glycerate
Step 1 of 3: phosphoglycerate dehydrogenase (EC 1.1.1.95). Genes: mMyoMyo1_015116 (A0A7J7SS58)
  (2R)-3-phosphoglycerate + NAD(+) = 3-phosphooxypyruvate + NADH + H(+) [RHEA:12641]
Step 2 of 3: phosphoserine transaminase (EC 2.6.1.52). Genes: mMyoMyo1_015915 (A0A7J7UQN7)
  O-phospho-L-serine + 2-oxoglutarate = 3-phosphooxypyruvate + L-glutamate [RHEA:14329]
Step 3 of 3: phosphoserine phosphatase (EC 3.1.3.3). Genes: mMyoMyo1_015970 (A0A7J7Y1H2)
  O-phospho-L-serine + H2O = L-serine + phosphate [RHEA:21208]
  O-phospho-D-serine + H2O = D-serine + phosphate [RHEA:24873]
Step 3 of 3: phosphoserine phosphatase (EC 3.1.3.3). Genes: mMyoMyo1_015970 (A0A7J7Y2F1)
  O-phospho-D-serine + H2O = D-serine + phosphate [RHEA:24873]
  O-phospho-L-serine + H2O = L-serine + phosphate [RHEA:21208]

Pathway: L-serine biosynthesis (amino-acid biosynthesis) in Myotis myotis.
